TCA cycle in Glaciibacter superstes SW19

Genome GCF_030866825.1 (Actinomycetota); 11 of 16 orthologous groups present.

- GltA, Citrate synthase (COG0372; EC 2.3.3.16): QU604_RS01000 (WP_308466933.1, 373 aa), QU604_RS14815 (WP_308465391.1, 436 aa), QU604_RS16755 (WP_308465753.1, 340 aa), QU604_RS16760 (WP_308465754.1, 389 aa), QU604_RS21645 (WP_308466672.1, 272 aa)
  oxaloacetate + acetyl-CoA + H2O = citrate + CoA + H(+)
- AcnA, Aconitase A (COG1048; EC 4.2.1.3): QU604_RS02710 (WP_308467264.1, 933 aa), QU604_RS11225 (WP_308464721.1, 941 aa)
  citrate = D-threo-isocitrate
- Icd, Isocitrate dehydrogenase (COG0538; EC 1.1.1.42): QU604_RS04585 (WP_308467613.1, 404 aa)
  D-threo-isocitrate + NADP(+) = 2-oxoglutarate + CO2 + NADPH
- LeuB, Isocitrate dehydrogenase (COG0473; EC 1.1.1.42): QU604_RS13120 (WP_308465075.1, 350 aa)
  D-threo-isocitrate + NADP(+) = 2-oxoglutarate + CO2 + NADPH
- SucA, 2-oxoglutarate dehydrogenase complex, dehydrogenase (E1) component (COG0567; EC 1.2.4.2): QU604_RS07545 (WP_308468192.1, 1310 aa)
  N(6)-[(R)-lipoyl]-L-lysyl-[protein] + 2-oxoglutarate + H(+) = N(6)-[(R)-S(8)-succinyldihydrolipoyl]-L-lysyl-[protein] + CO2
- SucD, Succinyl-CoA synthetase, alpha subunit (COG0074; EC 6.2.1.5): QU604_RS04480 (WP_308467593.1, 300 aa), QU604_RS13535 (WP_308465155.1, 260 aa)
  succinate + ATP + CoA = succinyl-CoA + ADP + phosphate
- SucC, Succinyl-CoA synthetase, beta subunit (COG0045; EC 6.2.1.5): QU604_RS04475 (WP_308467592.1, 387 aa)
  succinate + ATP + CoA = succinyl-CoA + ADP + phosphate
- SdhA, Succinate dehydrogenase, flavoprotein subunit (COG1053; EC 1.3.5.1): QU604_RS06945 (WP_308468076.1, 605 aa)
  a quinone + succinate = fumarate + a quinol
- SdhB/FrdB, Succinate dehydrogenase, Fe-S protein subunit (COG0479; EC 1.3.5.1): QU604_RS06940 (WP_308468075.1, 253 aa)
  a quinone + succinate = fumarate + a quinol
- FumC, Fumarase hydratase, class II (COG0114; EC 4.2.1.2): QU604_RS15070 (WP_308465439.1, 472 aa)
  (S)-malate = fumarate + H2O
- Mdh, Malate dehydrogenase (COG0039; EC 1.1.1.37): QU604_RS19215 (WP_308468978.1, 345 aa)
  (S)-malate + NAD(+) = oxaloacetate + NADH + H(+)
Not found in this genome: AcnB (COG1049), IcdM (COG2838), TtdA (COG1951), FumA (COG1838), AllD (COG2055)
